superpathway of β-D-glucuronide and D-glucuronate degradation

Organism: Escherichia coli Nissle 1917
Source: ECOL316435-WGSCyc 22.0 (computationally predicted pathway/genome database)

Reaction steps:
[β-D-glucuronide and D-glucuronate degradation]
1. a β-D-glucuronoside + H2O => D-glucuronate + an alcohol (EC 3.2.1.31; BETA-GLUCURONID-RXN)
   enzyme: Beta-glucuronidase, encoded by GNBM-647
2. D-glucopyranuronate <=> aldehydo-D-glucuronate (RXN-14693; spontaneous)
3. D-glucuronate => D-fructuronate (EC 5.3.1.12; GLUCUROISOM-RXN)
   enzyme: Uronate isomerase, encoded by GNBM-1304
[D-fructuronate degradation]
4. D-fructuronate + H+ + NADH => NAD+ + D-mannonate (EC 1.1.1.57; MANNONOXIDOREDUCT-RXN)
   enzyme: D-mannonate oxidoreductase, encoded by GNBM-1211, GNBM-3235, GNBM-147, GNBM-607
5. D-mannonate => H2O + 2-dehydro-3-deoxy-D-gluconate (EC 4.2.1.8; MANNONDEHYDRAT-RXN)
   enzyme: Mannonate dehydratase, encoded by GNBM-3236
6. 2-dehydro-3-deoxy-D-gluconate + ATP => H+ + 2-dehydro-3-deoxy-D-gluconate-6-phosphate + ADP (EC 2.7.1.45; DEOXYGLUCONOKIN-RXN)
   enzyme: 2-dehydro-3-deoxygluconate kinase, encoded by GNBM-2114
7. 2-dehydro-3-deoxy-D-gluconate-6-phosphate => D-glyceraldehyde 3-phosphate + pyruvate (EC 4.1.2.14; KDPGALDOL-RXN)
   enzyme: 4-hydroxy-2-oxoglutarate aldolase, encoded by GNBM-889

Genes (9): GNBM-647, GNBM-1304, GNBM-1211, GNBM-3235, GNBM-147, GNBM-607, GNBM-3236, GNBM-2114, GNBM-889

Identifier: GLUCUROCAT-PWY
Synonyms: D-glucuronate catabolism; D-glucuronate degradation; glucuronic acid degradation; glucuronate degradation; β-D-glucuronide degradation
Pathway class: D-Glucuronate Degradation
Part of: superpathway of hexuronide and hexuronate degradation
Sub-pathways: β-D-glucuronide and D-glucuronate degradation; D-fructuronate degradation
Linked pathways: pyruvate -> pyruvate decarboxylation to acetyl CoA
Evidence: computational
